Organism: Eragrostis curvula
Source: MapMan bin assignment (PLAZA 5.0)

Genes assigned to this bin (2):
- EJB05_26679
- EJB05_26556

MapMan bin: RNA biosynthesis > RNA polymerase I-dependent transcription > TFIf basal transcription factor heterodimer > large subunit
Identifier: 15.2.5.2
Parent bin: RNA biosynthesis > RNA polymerase I-dependent transcription > TFIf basal transcription factor heterodimer
